DNA replication in Cephaloticoccus capnophilus

Class: Genetic information processing. Proteins placed by automatic annotation (unreviewed entries).

Member: ribonucleoside-diphosphate reductase (EC 1.17.4.1). Genes: AXK12_05390 (A0A139SLG8), AXK12_05400 (A0A139SLH9)
  a 2'-deoxyribonucleoside 5'-diphosphate + [thioredoxin]-disulfide + H2O = a ribonucleoside 5'-diphosphate + [thioredoxin]-dithiol [RHEA:23252]
Other members. Genes: AXK12_05395 (A0A139SLP1)
